(R)-pantothenate biosynthesis in Nocardioides exalbidus

Class: Cofactor biosynthesis. Proteins placed by automatic annotation (unreviewed entries).

Sub-pathway: (R)-pantoate from 3-methyl-2-oxobutanoate
Step 1 of 2: 3-methyl-2-oxobutanoate hydroxymethyltransferase (EC 2.1.2.11). Genes: panB (SAMN04489844_3187, A0A1H4W5F8)
  (6R)-5,10-methylene-5,6,7,8-tetrahydrofolate + 3-methyl-2-oxobutanoate + H2O = 2-dehydropantoate + (6S)-5,6,7,8-tetrahydrofolate [RHEA:11824]
Step 2 of 2: 2-dehydropantoate 2-reductase (EC 1.1.1.169). Genes: SAMN04489844_2380 (A0A1H4SWR6)
  (R)-pantoate + NADP(+) = 2-dehydropantoate + NADPH + H(+) [RHEA:16233]

Sub-pathway: beta-alanine from L-aspartate
Step 1 of 1: aspartate 1-decarboxylase (EC 4.1.1.11). Genes: panD (SAMN04489844_2025, A0A1H4RBM4)
  L-aspartate + H(+) = beta-alanine + CO2 [RHEA:19497]

Sub-pathway: (R)-pantothenate from (R)-pantoate and beta-alanine
Step 1 of 1: pantoate--beta-alanine ligase (AMP-forming) (EC 6.3.2.1). Genes: panC (SAMN04489844_2024, A0A1H4RBH2)
  (R)-pantoate + beta-alanine + ATP = (R)-pantothenate + AMP + diphosphate + H(+) [RHEA:10912]
